Organism: Aestuariispira ectoiniformans SWCN16, genome GCF_025136295.1 (Alphaproteobacteria); 10 of 10 orthologous groups of one pathway present.

- PyrB, Asparta (COG0540; Hte carbamoyltransferase, catalytic subunit): IF205_RS14280 (WP_259780030.1, 320 aa)
- PyrC, Dihydroorotase (COG0418; EC 3.5.2.3): IF205_RS09040 (WP_259782966.1, 346 aa)
  (S)-dihydroorotate + H2O = N-carbamoyl-L-aspartate + H(+)
- AllB, Dihydroorotase (COG0044; EC 3.5.2.3): IF205_RS04330 (WP_259782067.1, 390 aa), IF205_RS14285 (WP_259780031.1, 433 aa), IF205_RS14890 (WP_259780143.1, 480 aa)
  (S)-dihydroorotate + H2O = N-carbamoyl-L-aspartate + H(+)
- PyrD, Dihydroorotate dehydrogenase (COG0167; EC 1.3.5.2): IF205_RS11760 (WP_259779561.1, 425 aa), IF205_RS20490 (WP_259781214.1, 354 aa)
  (S)-dihydroorotate + a quinone = orotate + a quinol
- PyrE, Orotate phosphoribosyltransferase (COG0461; EC 2.4.2.10): IF205_RS06355 (WP_259782454.1, 222 aa)
  orotidine 5'-phosphate + diphosphate = orotate + 5-phospho-alpha-D-ribose 1-diphosphate
- PyrF, Orotidine-5'-phosphate decarboxylase (COG0284; EC 4.1.1.23): IF205_RS02720 (WP_259781756.1, 249 aa)
  orotidine 5'-phosphate + H(+) = UMP + CO2
- Adk, Adenylate kinase (COG0563; EC 2.7.4.3): IF205_RS16115 (WP_259780380.1, 214 aa)
  AMP + ATP = 2 ADP
- PyrH, Uridylate kinase (COG0528; EC 2.7.4.22): IF205_RS12790 (WP_259779749.1, 243 aa)
  UMP + ATP = UDP + ADP
- Ndk, Nucleoside diphosphate kinase (COG0105; EC 2.7.4.6): IF205_RS14490 (WP_259780067.1, 140 aa)
  (1) a ribonucleoside 5'-diphosphate + ATP = a ribonucleoside 5'-triphosphate + ADP. (2) a 2'-deoxyribonucleoside 5'-diphosphate + ATP = a 2'-deoxyribonucleoside 5'-triphosphate + ADP
- PyrG, CTP synthase (UTP-ammonia lyase) (COG0504; EC 6.3.4.2): IF205_RS05020 (WP_259782198.1, 232 aa), IF205_RS12935 (WP_259779778.1, 546 aa)
  UTP + L-glutamine + ATP + H2O = CTP + L-glutamate + ADP + phosphate + 2 H(+)

Pathway or system: Pyrimidine biosynthesis.
